# O-Antigen nucleotide sugar biosynthesis - Candidatus Tenderia electrophaga
KEGG pathway tee00541
Organism: Candidatus Tenderia electrophaga (Prokaryotes > Bacteria > other Gammaproteobacteria > Tenderia)
Derived from the reference map by orthology, which does not show that the pathway is active here.
Class: Metabolism > Glycan biosynthesis and metabolism

ADP-LDmanHep biosynthesis, sedoheptulose-7P => ADP-LDmanHep (module M00064, complete in this genome):
Step 1: Sedoheptulose 7-phosphate <=> D-glycero-beta-D-manno-Heptose 7-phosphate (R05645, EC 5.3.1.28). Catalysed by D-sedoheptulose 7-phosphate isomerase: Tel_03695.
Step 2: D-glycero-beta-D-manno-Heptose 7-phosphate => D-glycero-beta-D-manno-Heptose 1,7-bisphosphate. ATP + D-glycero-beta-D-manno-Heptose 7-phosphate <=> ADP + D-glycero-beta-D-manno-Heptose 1,7-bisphosphate (R05646, EC 2.7.1.167). Catalysed by D-beta-D-heptose 7-phosphate kinase / D-beta-D-heptose 1-phosphate adenosyltransferase: Tel_02850.
Step 3: D-glycero-beta-D-manno-Heptose 1,7-bisphosphate => D-glycero-beta-D-manno-Heptose 1-phosphate. D-glycero-beta-D-manno-Heptose 1,7-bisphosphate + H2O <=> D-glycero-beta-D-manno-Heptose 1-phosphate + Orthophosphate (R05647, EC 3.1.3.82). Catalysed by D-glycero-D-manno-heptose 1,7-bisphosphate phosphatase: Tel_02460.
Step 4: D-glycero-beta-D-manno-Heptose 1-phosphate => ADP-D-glycero-beta-D-manno-heptose. ATP + D-glycero-beta-D-manno-Heptose 1-phosphate <=> Diphosphate + ADP-D-glycero-beta-D-manno-heptose (R05644, EC 2.7.7.70). Catalysed by D-beta-D-heptose 7-phosphate kinase / D-beta-D-heptose 1-phosphate adenosyltransferase: Tel_02850.
Step 5: ADP-D-glycero-beta-D-manno-heptose <=> ADP-L-glycero-beta-D-manno-heptose (R05176, EC 5.1.3.20). Catalysed by ADP-L-glycero-D-manno-heptose 6-epimerase: Tel_02855.

CMP-KDO biosynthesis, ribulose-5P => CMP-KDO (module M00063, complete in this genome):
Step 1: D-Ribulose 5-phosphate <=> D-Arabinose 5-phosphate. D-Arabinose 5-phosphate <=> D-Ribulose 5-phosphate (R01530, EC 5.3.1.13). Catalysed by arabinose-5-phosphate isomerase: Tel_00300.
Step 2: D-Arabinose 5-phosphate => 3-Deoxy-D-manno-octulosonate 8-phosphate. 3-Deoxy-D-manno-octulosonate 8-phosphate + Orthophosphate <=> Phosphoenolpyruvate + D-Arabinose 5-phosphate + H2O (R03254, EC 2.5.1.55). Catalysed by 2-dehydro-3-deoxyphosphooctonate aldolase (KDO 8-P synthase): Tel_08145.
Step 3: 3-Deoxy-D-manno-octulosonate 8-phosphate => 3-Deoxy-D-manno-octulosonate. 3-Deoxy-D-manno-octulosonate 8-phosphate + H2O <=> 3-Deoxy-D-manno-octulosonate + Orthophosphate (R03350, EC 3.1.3.45). Catalysed by 3-deoxy-D-manno-octulosonate 8-phosphate phosphatase (KDO 8-P phosphatase): Tel_00305.
Step 4: 3-Deoxy-D-manno-octulosonate => CMP-3-deoxy-D-manno-octulosonate. CTP + 3-Deoxy-D-manno-octulosonate <=> Diphosphate + CMP-3-deoxy-D-manno-octulosonate (R03351, EC 2.7.7.38). Catalysed by 3-deoxy-manno-octulosonate cytidylyltransferase (CMP-KDO synthetase): Tel_09680.

dTDP-L-Rha biosynthesis, Glc-1P => dTDP-L-Rha (module M00793, complete in this genome):
Step 1: D-Glucose 1-phosphate => dTDP-glucose. dTTP + D-Glucose 1-phosphate <=> Diphosphate + dTDP-glucose (R02328, EC 2.7.7.24). Catalysed by glucose-1-phosphate thymidylyltransferase: Tel_02925.
Step 2: dTDP-glucose => dTDP-4-oxo-6-deoxy-D-glucose. dTDP-glucose <=> dTDP-4-oxo-6-deoxy-D-glucose + H2O (R06513, EC 4.2.1.46). Catalysed by dTDP-glucose 4,6-dehydratase: Tel_02930.
Step 3: dTDP-4-oxo-6-deoxy-D-glucose <=> dTDP-4-dehydro-beta-L-rhamnose (R06514, EC 5.1.3.13). Catalysed by dTDP-4-dehydrorhamnose 3,5-epimerase: Tel_02920.
Step 4: dTDP-4-dehydro-beta-L-rhamnose => dTDP-L-rhamnose. dTDP-L-rhamnose + NADP+ <=> dTDP-4-dehydro-beta-L-rhamnose + NADPH + H+ (R02777, EC 1.1.1.133). Catalysed by dTDP-4-dehydrorhamnose reductase: Tel_02915.

UDP-L-FucNAc biosynthesis, UDP-GlcNAc => UDP-L-FucNAc (module M00923, complete in this genome):
Step 1: UDP-N-acetyl-alpha-D-glucosamine => UDP-2-acetamido-2,6-dideoxy-beta-L-arabino-hexos-4-ulose. UDP-N-acetyl-alpha-D-glucosamine <=> UDP-2-acetamido-2,6-dideoxy-beta-L-arabino-hexos-4-ulose + H2O (R09697, EC 4.2.1.115). Catalysed by UDP-N-acetylglucosamine 4,6-dehydratase: Tel_08625.
Step 2: UDP-2-acetamido-2,6-dideoxy-beta-L-arabino-hexos-4-ulose <=> UDP-2-acetamido-2,6-dideoxy-beta-L-lyxo-4-hexulose (R12553, EC 1.1.1.367). Catalysed by UDP-2-acetamido-2,6-beta-L-arabino-hexul-4-ose reductase: Tel_08635.
Step 3: UDP-2-acetamido-2,6-dideoxy-beta-L-lyxo-4-hexulose => UDP-2-acetamido-2,6-dideoxy-beta-L-talose. UDP-2-acetamido-2,6-dideoxy-beta-L-lyxo-4-hexulose + NADPH + H+ <=> UDP-2-acetamido-2,6-dideoxy-beta-L-talose + NADP+ (R12552, EC 1.1.1.367). Catalysed by UDP-2-acetamido-2,6-beta-L-arabino-hexul-4-ose reductase: Tel_08635.
Step 4: UDP-2-acetamido-2,6-dideoxy-beta-L-talose <=> UDP-N-acetyl-beta-L-fucosamine (R10676, EC 5.1.3.28). Catalysed by UDP-N-acetyl-L-fucosamine synthase: Tel_08640.

GDP-DDmanHep biosynthesis, sedoheptulose-7P => GDP-DDmanHep (module M01028, partly present):
Step 1: Sedoheptulose 7-phosphate <=> D-glycero-alpha-D-manno-Heptose 7-phosphate (R09769, EC 5.3.1.28). Catalysed by D-sedoheptulose 7-phosphate isomerase: Tel_03695.
Step 2: D-glycero-alpha-D-manno-Heptose 7-phosphate => D-glycero-alpha-D-manno-Heptose 1,7-bisphosphate. Reaction R09770. No gene is listed for this step.
Step 3: D-glycero-alpha-D-manno-Heptose 1,7-bisphosphate => D-glycero-alpha-D-manno-Heptose 1-phosphate. D-glycero-alpha-D-manno-Heptose 1,7-bisphosphate + H2O <=> D-glycero-alpha-D-manno-Heptose 1-phosphate + Orthophosphate (R09771, EC 3.1.3.83). Catalysed by D-glycero-D-manno-heptose 1,7-bisphosphate phosphatase: Tel_02460.
Step 4: D-glycero-alpha-D-manno-Heptose 1-phosphate => GDP-D-glycero-alpha-D-manno-heptose. Reaction R09772. No gene is listed for this step.

UDP-GalNAcA biosynthesis, UDP-GlcNAc => UDP-GalNAcA (module M01036, partly present):
Step 1: UDP-N-acetyl-alpha-D-glucosamine => UDP-N-acetyl-2-amino-2-deoxy-D-glucuronate. UDP-N-acetyl-alpha-D-glucosamine + 2 NAD+ + H2O <=> UDP-N-acetyl-2-amino-2-deoxy-D-glucuronate + 2 NADH + 2 H+ (R00421, EC 1.1.1.136). Catalysed by UDP-N-acetyl-D-glucosamine/UDP-N-acetyl-D-galactosamine dehydrogenase: Tel_13795.
Step 2: UDP-N-acetyl-2-amino-2-deoxy-D-glucuronate <=> UDP-N-acetyl-D-galactosaminuronic acid. Reaction R08706. No gene is listed for this step.
Step 3: From the substrate of step 1: UDP-N-acetyl-alpha-D-glucosamine => UDP-N-acetyl-D-galactosamine. Reaction R00418. No gene is listed for this step.
Step 4: UDP-N-acetyl-D-galactosamine => UDP-N-acetyl-D-galactosaminuronic acid. UDP-N-acetyl-D-galactosamine + 2 NAD+ + H2O <=> UDP-N-acetyl-D-galactosaminuronic acid + 2 NADH + 2 H+ (R06894, EC 1.1.1.-). Catalysed by UDP-N-acetyl-D-glucosamine/UDP-N-acetyl-D-galactosamine dehydrogenase: Tel_13795.

UDP-QuiNAc biosynthesis, UDP-GlcNAc => UDP-QuiNAc (module M01009, partly present):
Step 1: UDP-N-acetyl-alpha-D-glucosamine => UDP-2-acetamido-4-dehydro-2,6-dideoxyglucose. Reaction R10266. No gene is listed for this step.
Step 2: UDP-2-acetamido-4-dehydro-2,6-dideoxyglucose => UDP-2-acetamido-2,6-dideoxy-alpha-D-glucose. UDP-2-acetamido-4-dehydro-2,6-dideoxyglucose + NADPH + H+ <=> UDP-2-acetamido-2,6-dideoxy-alpha-D-glucose + NADP+ (R12556, EC 1.1.1.426). Catalysed by UDP-N-acetyl-alpha-D-quinovosamine dehydrogenase: Tel_08650. Alternatively: UDP-2-acetamido-4-dehydro-2,6-dideoxyglucose + NADH + H+ <=> UDP-2-acetamido-2,6-dideoxy-alpha-D-glucose + NAD+ (R12760, EC 1.1.1.426). Catalysed by UDP-N-acetyl-alpha-D-quinovosamine dehydrogenase: Tel_08650.

Further reactions:
UDP-glucose => UDP-glucuronate. UDP-glucose + H2O + 2 NAD+ <=> UDP-glucuronate + 2 NADH + 2 H+ (R00286, EC 1.1.1.22). Catalysed by UDPglucose 6-dehydrogenase: Tel_13790.
CDP-4-dehydro-6-deoxy-D-glucose => CDP-4-dehydro-3,6-dideoxy-D-glucose. CDP-4-dehydro-3,6-dideoxy-D-glucose + NAD+ + H2O <=> CDP-4-dehydro-6-deoxy-D-glucose + NADH + H+ (R03391, EC 1.17.1.1). Catalysed by CDP-4-dehydro-6-deoxyglucose reductase, E3: Tel_02345.
CDP-4-dehydro-6-deoxy-D-glucose => CDP-4-dehydro-3,6-dideoxy-D-glucose. CDP-4-dehydro-3,6-dideoxy-D-glucose + NADP+ + H2O <=> CDP-4-dehydro-6-deoxy-D-glucose + NADPH + H+ (R03392, EC 1.17.1.1). Catalysed by CDP-4-dehydro-6-deoxyglucose reductase, E3: Tel_02345.
UDP-N-acetyl-alpha-D-glucosamine <=> UDP-N-acetyl-D-mannosamine (R00420, EC 5.1.3.14). Catalysed by UDP-N-acetylglucosamine 2-epimerase (non-hydrolysing): Tel_13690.
D-Mannose 1-phosphate <=> GDP-mannose. GTP + D-Mannose 1-phosphate <=> Diphosphate + GDP-mannose (R00885, EC 2.7.7.13). Catalysed by mannose-1-phosphate guanylyltransferase / mannose-6-phosphate isomerase: cpsB (Tel_08535).
D-Glucose 1-phosphate <=> UDP-glucose. UTP + D-Glucose 1-phosphate <=> Diphosphate + UDP-glucose (R00289, EC 2.7.7.9). Catalysed by UTP--glucose-1-phosphate uridylyltransferase: Tel_08330, Tel_08665.
N-Acetyl-alpha-D-glucosamine 1-phosphate => UDP-N-acetyl-alpha-D-glucosamine. UTP + N-Acetyl-alpha-D-glucosamine 1-phosphate <=> Diphosphate + UDP-N-acetyl-alpha-D-glucosamine (R00416, EC 2.7.7.23). Catalysed by bifunctional UDP-N-acetylglucosamine pyrophosphorylase / glucosamine-1-phosphate N-acetyltransferase: glmU (Tel_14595).

Modules complete in this genome:
CMP-KDO biosynthesis, ribulose-5P => CMP-KDO (M00063)
ADP-LDmanHep biosynthesis, sedoheptulose-7P => ADP-LDmanHep (M00064)
dTDP-L-Rha biosynthesis, Glc-1P => dTDP-L-Rha (M00793)
UDP-L-FucNAc biosynthesis, UDP-GlcNAc => UDP-L-FucNAc (M00923)
